EMBL GEMs Acuticoccus yangtzensis JL1095: Glycine and Serine Metabolism
Organism: Acuticoccus yangtzensis JL1095
11 reactions and 19 genes.
The model file names no subsystems; reactions are grouped by the subsystem or pathway that their identifiers have in BiGG, VMH, KEGG or MetaCyc, so a group may be only a fragment of its pathway.

- L-Alanine + Glyoxylate <=> Glycine + Pyruvate in the cytosol. Alanine glyoxylate aminotransferase  irreversible (EC 2.6.1.44), encoded by WP_083660216.1.
- L-Serine + 5,6,7,8-Tetrahydrofolate <=> Glycine + H2O + 5,10-Methylenetetrahydrofolate in the cytosol. Glycine hydroxymethyltransferase, reversible (EC 2.1.2.1), encoded by WP_075221019.1.
- Acetyl-CoA + Glycine <=> L-2-Amino-3-oxobutanoate + Coenzyme A in the cytosol. Glycine C-acetyltransferase (EC 2.3.1.37), encoded by WP_083659895.1.
- Nicotinamide adenine dinucleotide phosphate + D-Serine <=> 2-Aminomalonate semialdehyde + H+ + Nicotinamide adenine dinucleotide phosphate - reduced in the cytosol. D-serine dehydrogenase, encoded by WP_075222064.1 or WP_083659894.1.
- Nicotinamide adenine dinucleotide phosphate + L-Serine <=> 2-Aminomalonate semialdehyde + H+ + Nicotinamide adenine dinucleotide phosphate - reduced in the cytosol. L-serine dehydrogenase (EC 1.1.1.276), encoded by WP_075222064.1 or WP_083659894.1 or WP_083659935.1.
- ATP + (R)-Glycerate => D-Glycerate 2-phosphate + ADP + H+ in the cytosol. Glycerate kinase (EC 2.7.1.31), encoded by WP_083660151.1.
- 3-Phospho-D-glycerate + Nicotinamide adenine dinucleotide => 3-Phosphohydroxypyruvate + H+ + Nicotinamide adenine dinucleotide - reduced in the cytosol. Phosphoglycerate dehydrogenase (EC 1.1.1.95), encoded by WP_075219142.1 or WP_075221441.1 or WP_075222384.1 or WP_075222591.1 or WP_075223262.1.
- 3-Phosphohydroxypyruvate + L-Glutamate => 2-Oxoglutarate + O-Phospho-L-serine in the cytosol. Phosphoserine transaminase (EC 2.6.1.52), encoded by WP_075222383.1.
- H2O + O-Phospho-L-serine => Phosphate + L-Serine in the cytosol. Phosphoserine phosphatase (L-serine) (EC 3.1.3.3), encoded by WP_075219834.1.
- L-Serine => Ammonium + Pyruvate in the cytosol. L-serine deaminase (EC 4.3.1.19), encoded by WP_075220346.1 or WP_075220648.1 or WP_075221201.1.
- H2O + O2 + Sarcosine => Formaldehyde + Glycine + Hydrogen peroxide in the cytosol. Sarcosine oxidase (EC 1.5.3.1), encoded by WP_075221437.1 or WP_075223054.1.

Genes: WP_083660216.1, WP_075222064.1, WP_083659894.1, WP_075221019.1, WP_083659895.1, WP_083660151.1, WP_083659935.1, WP_075219142.1, WP_075221441.1, WP_075222384.1, WP_075222591.1, WP_075223262.1, WP_075222383.1, WP_075219834.1, WP_075221437.1, WP_075223054.1, WP_075220346.1, WP_075220648.1, WP_075221201.1